Riboflavin biosynthesis in Candidatus Enterovibrio altilux

Class: Cofactor biosynthesis. Proteins placed by automatic annotation (unreviewed entries).

Sub-pathway: 2-hydroxy-3-oxobutyl phosphate from D-ribulose 5-phosphate
Step 1 of 1: 3,4-dihydroxy-2-butanone-4-phosphate synthase (EC 4.1.99.12). Genes: ribB (BTN50_0149, A0A291B6R3)
  D-ribulose 5-phosphate = (2S)-2-hydroxy-3-oxobutyl phosphate + formate + H(+) [RHEA:18457]

Sub-pathway: 5-amino-6-(D-ribitylamino)uracil from GTP
Step 1 of 4: GTP cyclohydrolase II (EC 3.5.4.25). Genes: ribA (BTN50_0073, A0A291B6J6)
  GTP + 4 H2O = 2,5-diamino-6-hydroxy-4-(5-phosphoribosylamino)-pyrimidine + formate + 2 phosphate + 3 H(+) [RHEA:23704]
Step 2 of 4: diaminohydroxyphosphoribosylaminopyrimidine deaminase (EC 3.5.4.26); 5-amino-6-(5-phosphoribosylamino)uracil reductase (EC 1.1.1.193). Genes: BTN50_0147 (A0A291B6R8)
  2,5-diamino-6-hydroxy-4-(5-phosphoribosylamino)-pyrimidine + H2O + H(+) = 5-amino-6-(5-phospho-D-ribosylamino)uracil + NH4(+) [RHEA:21868]
  5-amino-6-(5-phospho-D-ribitylamino)uracil + NADP(+) = 5-amino-6-(5-phospho-D-ribosylamino)uracil + NADPH + H(+) [RHEA:17845]

Sub-pathway: riboflavin from 2-hydroxy-3-oxobutyl phosphate and 5-amino-6-(D-ribitylamino)uracil
Step 1 of 2: 6,7-dimethyl-8-ribityllumazine synthase (EC 2.5.1.78). Genes: ribH (BTN50_0151, A0A291B6Q1)
  (2S)-2-hydroxy-3-oxobutyl phosphate + 5-amino-6-(D-ribitylamino)uracil = 6,7-dimethyl-8-(1-D-ribityl)lumazine + phosphate + 2 H2O + H(+) [RHEA:26152]
